Organism: Drosophila mojavensis. Proteins placed by automatic annotation (unreviewed entries).

Sub-pathway: AMP from adenine
Step 1 of 1: adenine phosphoribosyltransferase (EC 2.4.2.7). Genes: Dmoj\GI12006 (Dmoj_GI12006, B4KWW4)
  AMP + diphosphate = 5-phospho-alpha-D-ribose 1-diphosphate + adenine [RHEA:16609]

Sub-pathway: AMP from adenosine
Step 1 of 1: adenosine kinase (EC 2.7.1.20). Genes: Dmoj\GI10274 (Dmoj_GI10274, B4KDI3), Dmoj\GI20045 (Dmoj_GI20045, B4KU02), Dmoj\GI13634 (Dmoj_GI13634, B4L0J3)
  adenosine + ATP = AMP + ADP + H(+) [RHEA:20824]

Pathway: AMP biosynthesis via salvage pathway (purine metabolism) in Drosophila mojavensis.
